Organism: Desulfococcus multivorans DSM 2059. Proteins placed by automatic annotation (unreviewed entries).

Other members. Genes: dsmv_1661 (S7TZA8)

Pathway: oxidative phosphorylation (energy metabolism) in Desulfococcus multivorans DSM 2059.
